AMP biosynthesis via de novo pathway in Bifidobacterium samirii

Class: Purine metabolism. Proteins placed by automatic annotation (unreviewed entries).

Sub-pathway: AMP from IMP
Step 1 of 2: adenylosuccinate synthase (EC 6.3.4.4). Genes: purA (D2E24_1651, A0A430FNQ3)
  IMP + L-aspartate + GTP = N(6)-(1,2-dicarboxyethyl)-AMP + GDP + phosphate + 2 H(+) [RHEA:15753]
